# Predicted complex BACE1-COL14A1-NMS-RLN2
Organism: Homo sapiens
Complex Portal accession: CPX-14415

Components:
RLN2 (Prorelaxin H2, UniProt P04090)
BACE1 (Beta-secretase 1, UniProt P56817)
COL14A1 (Collagen alpha-1(XIV) chain, UniProt Q05707)
NMS (Neuromedin-S, UniProt Q5H8A3)

hu.MAP: huMAP3_11663.1
Evidence: machine learning method evidence used in automatic assertion (ECO:0008004)